Organism: Dioscorea dumetorum
Source: MapMan bin assignment (PLAZA 5.0)

Genes assigned to this bin (1):
- DDU775G0035

MapMan bin: Cell cycle organisation > organelle division > plastid division > FtsZ prokaryotic-tubulin filaments > component FtsZ1
Identifier: 13.6.1.1.1
Parent bin: Cell cycle organisation > organelle division > plastid division > FtsZ prokaryotic-tubulin filaments
